# ABC transporters - Tepidimonas sp. HKU77
KEGG pathway tek02010
Organism: Tepidimonas sp. HKU77 (Prokaryotes > Bacteria > Betaproteobacteria > Tepidimonas)
Genes are placed on KEGG's reference pathway by orthology. The organism may not use every step.
Only part of this genome's gene assignments is listed here.
Class: Environmental Information Processing > Membrane transport

## Interactions and regulation (reference wiring, genes placed by orthology)
  Nitrate/Nitrite/Cyanate is linked to ntrB (relation type not given).

## Genes
  ACPP3B_00095: microcin C ABC transporter permease YejB [K13894]
  ntrB (ACPP3B_06175): nitrate/nitrite transport system permease protein [K15577]
